76258.3 (emmamglass/ProbioticsAndWomensHealth): Glycine, serine and threonine metabolism
Organism: Vibrio rumoiensis
35 reactions and 47 genes.
The model file names no subsystems; reactions are grouped by the subsystem or pathway that their identifiers have in BiGG, VMH, KEGG or MetaCyc, so a group may be only a fragment of its pathway.
Identifiers like van:VAA_01522 are KEGG genes, often of other species, which seem to stand in for this genome's matching genes.

- Betaine aldehyde + H2O + NAD <=> BET + NADH + 2 H+ in the cytosol. Betaine-Aldehyde Dehydrogenase (EC 1.2.1.8), encoded by van:VAA_01522 or aua:M673_09335 or hdi:HDIA_4710.
- H2O + NADP + Betaine aldehyde <=> NADPH + 2 H+ + BET in the cytosol. P-Cumic Alcohol:Nadp+ Oxidoreductase (EC 1.2.1.8), encoded by van:VAA_01522 or aua:M673_09335 or hdi:HDIA_4710.
- L-Homoserine + NAD <=> NADH + H+ + L-Aspartate4-semialdehyde in the cytosol. Homoserine Dehydrogenase (EC 1.1.1.3), encoded by vni:VIBNI_A3599 or vtu:IX91_12695.
- L-Aspartate4-semialdehyde + L-Glutamate <=> 2-Oxoglutarate + L-2,4-Diaminobutyrate in the cytosol. L-2,4-diaminobutyrate:2-oxoglutarate 4-aminotransferase (EC 2.6.1.-, 2.6.1.76), encoded by vfu:vfu_B00642 or vni:VIBNI_A2072 or mmob:F6R98_00885 or vnl:D3H41_20765.
- phosphoserine + 2-Oxoglutarate <=> 3-Phosphonooxypyruvate + L-Glutamate in the cytosol. 3Php Transaminase (EC 2.6.1.52), encoded by vph:VPUCM_1971.
- L-Glutamate + Glyoxalate <=> 2-Oxoglutarate + Glycine in the cytosol. Glycine Transaminase (EC 2.6.1.4, 2.6.1.44), encoded by vfl:AL536_18835.
- Acetyl-CoA + Glycine <=> L-2-Amino-acetoacetate + CoA in the cytosol. Acetyl-Coa:Glycine C-Acetyltransferase (EC 2.3.1.29), encoded by pds:CAY62_07440.
- L-Threonine + NAD <=> NADH + H+ + L-2-Amino-acetoacetate in the cytosol. L-Threonine:NAD+ oxidoreductase (EC 1.1.1.103), encoded by vas:GT360_19340.
- Lipoylprotein + Glycine + H+ <=> S-Aminomethyldihydrolipoylprotein + CO2 in the cytosol. Glycine-Cleavage Complex (Lipoylprotein), Mitochondrial (EC 1.4.4.2), encoded by van:VAA_00997.
- Tetrahydrofolate + S-Aminomethyldihydrolipoylprotein <=> NH3 + 5-10-Methylenetetrahydrofolate + Dihydrolipolprotein in the cytosol. S-Aminomethyldihydrolipoylprotein:(6S)-Tetrahydrofolate Aminomethyltransferase (Ammonia-Forming) (EC 2.1.2.10), encoded by vsh:BSZ05_24240 or nvr:FEJ81_02420.
- L-Serine + Tetrahydrofolate <=> H2O + Glycine + 5-10-Methylenetetrahydrofolate in the cytosol. 5,10-Methylenetetrahydrofolate:glycine hydroxymethyltransferase (EC 2.1.2.1), encoded by aji:C0Z10_10315 or vfi:VF_0695.
- L-Allothreonine <=> Glycine + Acetaldehyde in the cytosol. Rxn0-5234.M.Chlamyexp.L-Allo-Threonine (EC 4.1.2.48, 4.1.2.49, 4.1.2.5), encoded by vta:B1542.
- L-Threonine <=> Glycine + Acetaldehyde in the cytosol. Threonine Aldolase (EC 4.1.2.5), encoded by vta:B1542.
- Glyoxalate + L-Serine <=> Glycine + Hydroxypyruvate in the cytosol. Serine--Glyoxylate Aminotransferase (EC 2.6.1.45), encoded by vfl:AL536_18835.
- Glycerate + NAD <=> Hydroxypyruvate + NADH + H+ in the cytosol. D-Glycerate Dehydrogenase (EC 1.1.1.26, 1.1.1.29, 1.1.1.81), encoded by vfl:AL536_07715 or grc:GI584_06590.
- NADP + Glycerate <=> NADPH + H+ + Hydroxypyruvate in the cytosol. D-Glycerate Dehydrogenase (EC 1.1.1.79, 1.1.1.81), encoded by grc:GI584_06590.
- Pyruvate + L-Serine <=> L-Alanine + Hydroxypyruvate in the cytosol. Serine--Pyruvate Aminotransferase (EC 2.6.1.51), encoded by vfl:AL536_18835.
- Dihydrolipolprotein + NAD <=> NADH + H+ + Lipoylprotein in the cytosol. dihydrolipoylprotein:NAD+ oxidoreductase (EC 1.8.1.4), encoded by aoe:Clos_2147 or vfi:VF_2178.
- NAD + 3-Phosphoglycerate <=> NADH + H+ + 3-Phosphonooxypyruvate in the cytosol. Phosphoglycerate Dehydrogenase (EC 1.1.1.95), encoded by vsa:VSAL_I2544.
- H2O + (2S)-2-acetamido-4-aminobutanoate <=> Acetate + L-2,4-Diaminobutyrate in the cytosol. N2-acetyl-L-2,4-diaminobutanoate amidohydrolase (EC 3.5.1.-, 3.5.1.125), encoded by echi:FKX85_16955 or daa:AKL17_0185.
- Acetyl-CoA + L-2,4-Diaminobutyrate => N-gamma-Acetyldiaminobutyrate + CoA + H+ in the cytosol. L-2,4-diaminobutyrate acetyltransferase (EC 2.3.1.178), encoded by van:VAA_00905.
- N-gamma-Acetyldiaminobutyrate <=> Ectoine + H2O in the cytosol. Ectoine hydro-lyase (EC 4.2.1.108), encoded by gho:AL542_00880.
- Ectoine + H2O <=> (2S)-2-acetamido-4-aminobutanoate in the cytosol. R09800 (EC 3.5.4.44), encoded by vex:VEA_000632.
- NADPH + H+ + 4-Phospho-L-aspartate <=> NADP + Phosphate + L-Aspartate4-semialdehyde in the cytosol. Aspartate-Semialdehyde Dehydrogenase (EC 1.2.1.11), encoded by vna:PN96_03170 or kci:CKCE_0405 or vfu:vfu_A01216.
- NADP + L-Homoserine <=> NADPH + H+ + L-Aspartate4-semialdehyde in the cytosol. Homoserine Dehydrogenase (EC 1.1.1.3), encoded by vni:VIBNI_A3599 or vtu:IX91_12695.
- H2O + NAD + L-Aspartate4-semialdehyde => NADH + L-Aspartate + 2 H+ in the cytosol. L-Aspartate-4-semialdehyde:NAD+ oxidoreductase (EC 1.2.1.-, 1.2.1.M5), encoded by vdb:AL552_04790.
- L-Aspartate + ATP <=> 4-Phospho-L-aspartate + ADP in the cytosol. Aspartate Kinase (EC 2.7.2.4), encoded by vni:VIBNI_A3035 or vni:VIBNI_A3599 or vfl:AL536_01505 or vtu:IX91_12695.
- Creatine + H2O => Urea + Sarcosine in the cytosol. Creatine amidinohydrolase (EC 3.5.3.3), encoded by rsu:NHU_03374 or paet:NCTC13378_02035.
- H2O + phosphoserine => Phosphate + L-Serine in the cytosol. L-O-Phosphoserine phosphohydrolase (EC 3.1.3.3), encoded by vsp:VS_2458.
- L-Serine + Indoleglycerol phosphate <=> H2O + L-Tryptophan + Glyceraldehyde3-phosphate in the cytosol. Tryptophan Synthase (EC 4.2.1.20), encoded by vfm:VFMJ11_1111 or vfm:VFMJ11_1110.
- L-Serine => NH3 + Pyruvate in the cytosol. L-Serine Ammonia-Lyase (EC 4.2.1.13, 4.3.1.17, 4.3.1.19), encoded by vsa:VSAL_I1343 or vct:JV59_39170.
- L-Serine + CDP-diacylglycerol <=> CMP + H+ + ps_BS in the cytosol. Cdp-Diacylglycerol:L-Serine 3-Phosphatidyltransferase (EC 2.7.8.8), encoded by vni:VIBNI_A3339.
- ATP + L-Homoserine => ADP + H+ + O-Phospho-L-homoserine in the cytosol. ATP:L-homoserine O-phosphotransferase (EC 2.7.1.39), encoded by vvy:VV0651 or hol:HORIV_56800.
- O-Phospho-L-homoserine + H2O => Phosphate + L-Threonine in the cytosol. O-Phospho-L-homoserine phospho-lyase (adding water) (EC 4.2.3.1, 4.2.99.2), encoded by vni:VIBNI_A0290 or cft:CFF04554_1068.
- L-Threonine => NH3 + 2-Oxobutyrate in the cytosol. L-serine dehydratase (EC 4.3.1.19), encoded by vct:JV59_39170.